Organism: Lonicera japonica
Source: MapMan bin assignment (PLAZA 5.0)

Genes assigned to this bin (1):
- Lj3A863T39

MapMan bin: Solute transport > carrier-mediated transport > VIT family > metal cation transporter (VIT)
Identifier: 24.2.12.1
Parent bin: Solute transport > carrier-mediated transport > VIT family
